A KEGG organism pathway
Organism: Actinacidiphila reveromycinica (Prokaryotes > Bacteria > Actinomycetota > Actinacidiphila)
Projected from a reference pathway through KEGG orthologs, so not all of it need apply to this organism.

[Reactions]
* Acarbose => Acarbose 7IV-phosphate. ATP + Acarbose <=> ADP + Acarbose 7IV-phosphate (R11184, EC 2.7.1.187). Catalysed by acarbose 7IV-phosphotransferase: RVR_7960.

Name of this pathway: Acarbose and validamycin biosynthesis - Actinacidiphila reveromycinica
KEGG pathway arev00525
Class: Metabolism > Biosynthesis of other secondary metabolites
